FAD biosynthesis in Neisseria iguanae

Class: Cofactor biosynthesis. Proteins placed by automatic annotation (unreviewed entries).

Sub-pathway: FAD from FMN
Step 1 of 1: FAD synthase (EC 2.7.7.2); riboflavin kinase (EC 2.7.1.26). Genes: C7N83_05580 (A0A2P7U0S3)
  FMN + ATP + H(+) = FAD + diphosphate [RHEA:17237]
  riboflavin + ATP = FMN + ADP + H(+) [RHEA:14357]
